(R)-noradrenaline biosynthesis in Erpetoichthys calabaricus

Class: Catecholamine biosynthesis. Proteins placed by automatic annotation (unreviewed entries).

Sub-pathway: (R)-noradrenaline from dopamine
Step 1 of 1: dopamine beta-monooxygenase (EC 1.14.17.1). Genes: DBH (A0A8C4TDR3)
  dopamine + 2 L-ascorbate + O2 = (R)-noradrenaline + 2 monodehydro-L-ascorbate radical + H2O [RHEA:19117]
